GMP biosynthesis in Solihabitans fulvus

Class: Purine metabolism. Proteins placed by automatic annotation (unreviewed entries).

Sub-pathway: GMP from XMP (L-Gln route)
Step 1 of 1: GMP synthase (glutamine-hydrolyzing) (EC 6.3.5.2). Genes: guaA (F0L68_06035, A0A5B2XMN6)
  XMP + L-glutamine + ATP + H2O = GMP + L-glutamate + AMP + diphosphate + 2 H(+) [RHEA:11680]
